Methionine Metabolism in Catalinimonas alkaloidigena DSM 25186
Subsystem of EMBL GEMs Catalinimonas alkaloidigena DSM 25186, a genome-scale metabolic model of Catalinimonas alkaloidigena DSM 25186. It holds 18 reactions and 17 genes.
The model file names no subsystems; reactions are grouped by the subsystem or pathway that their identifiers have in BiGG, VMH, KEGG or MetaCyc, so a group may be only a fragment of its pathway.

- S-Adenosyl-L-homocysteine + H2O ⇌ Adenosine + L-Homocysteine in the cytosol. Adenosylhomocysteinase (EC 3.3.1.1), encoded by WP_089684732.1.
- L-Homocysteine + L-Serine → L-Cystathionine + H2O in the cytosol. Cystathionine beta synthase (EC 4.2.1.22), encoded by WP_089678199.1.
- L-Cystathionine + H2O → 2-Oxobutanoate + L-Cysteine + Ammonium in the cytosol. Cystathionine g lyase (EC 4.4.1.1), encoded by WP_089684945.1.
- L-Cysteine + O Acetyl L homoserine → Acetate + L-Cystathionine + H+ in the cytosol. Metb1 (EC 2.5.1.48), encoded by WP_089682554.1 or WP_089684945.1.
- L-Cysteine + O-Succinyl-L-homoserine → L-Cystathionine + H+ + Succinate in the cytosol. O-succinylhomoserine lyase (L-cysteine) (EC 2.5.1.48), encoded by WP_089682554.1 or WP_089684945.1 or (WP_089684945.1 and WP_089685948.1).
- 5-Methyltetrahydrofolate + L-Homocysteine → H+ + L-Methionine + 5,6,7,8-Tetrahydrofolate in the cytosol. Methionine synthase (EC 2.1.1.13), encoded by WP_089679123.1 or WP_089688003.1.
- ATP + H2O + L-Methionine → S-Adenosyl-L-methionine + Phosphate + Diphosphate in the cytosol. Methionine adenosyltransferase (EC 2.5.1.6), encoded by WP_089684795.1.
- H2O + L-Methionine → 2-Oxobutanoate + Ammonium + Methanethiol in the cytosol. Methionine g lyase (EC 4.4.1.11), encoded by WP_089685948.1.
- Hydrogen peroxide + L-Methionine → H2O + L-Methionine Sulfoxide in the cytosol. Methionine oxidation (spontaneous), spontaneous (no gene).
- L-Methionine Sulfoxide + Reduced thioredoxin → H2O + L-Methionine + Oxidized thioredoxin in the cytosol. L-methionine-S-oxide reductase (EC 1.8.4.14), encoded by WP_089679453.1 or WP_089681493.1.
- Hydrogen peroxide + L-Methionine → H2O + L-methionine-R-sulfoxide in the cytosol. Methionine oxidation 2 (spontaneous), spontaneous (no gene).
- L-methionine-R-sulfoxide + Reduced thioredoxin → H2O + L-Methionine + Oxidized thioredoxin in the cytosol. L-methionine-R-sulfoxide reductase (EC 1.8.4.14), encoded by WP_089679453.1 or WP_089684678.1 or (WP_089678364.1 and WP_089680767.1) or (WP_089680767.1 and WP_089681763.1) or (WP_089680767.1 and WP_089683663.1).
- 5-Methyltetrahydrofolate + L-Homocysteine → L-Methionine + 5,6,7,8-Tetrahydrofolate in the cytosol. METS (EC 2.1.1.13), encoded by WP_089679123.1 or WP_089688003.1.
- Acetyl-CoA + L-Homoserine ⇌ CoA + O Acetyl L homoserine in the cytosol. Homoserine O trans acetylase (EC 2.3.1.31), encoded by WP_089681227.1 or WP_089681229.1.
- Hydrogen sulfide + O Acetyl L homoserine → Acetate + H+ + L-Homocysteine in the cytosol. O acetylhomoserine  thiol  lyase (EC 2.5.1.49), encoded by WP_089681229.1 or WP_089684945.1.
- L-Homoserine + Succinyl-CoA → CoA + O-Succinyl-L-homoserine in the cytosol. Homoserine O-succinyltransferase (EC 2.3.1.46), no gene assigned.
- Hydrogen sulfide + O-Succinyl-L-homoserine → H+ + L-Homocysteine + Succinate in the cytosol. O-succinylhomoserine lyase (H2S) (EC 2.5.1.48), encoded by WP_089681229.1 or WP_089682554.1 or WP_089684945.1.
- H2O + O-Succinyl-L-homoserine → 2-Oxobutanoate + H+ + Ammonium + Succinate in the cytosol. O succinylhomoserine lyase  elimination   reversible (EC 4.2.99.9), encoded by WP_089682554.1 or WP_089684945.1 or (WP_089684945.1 and WP_089685948.1).